Pathway: beta-Alanine metabolism - Mycobacteroides immunogenum
KEGG pathway miz00410
Organism: Mycobacteroides immunogenum (Prokaryotes > Bacteria > Actinomycetota > Mycobacteroides)
Projected from a reference pathway through KEGG orthologs, so not all of it need apply to this organism.
Class: Metabolism > Metabolism of other amino acids

Reactions
  Propanoyl-CoA <=> Propenoyl-CoA. Propanoyl-CoA + Oxygen <=> Propenoyl-CoA + Hydrogen peroxide (R12356, EC 1.3.3.6). Catalysed by acyl-CoA oxidase: BAB75_20405.
  Propenoyl-CoA <=> 3-Hydroxypropionyl-CoA. 3-Hydroxypropionyl-CoA <=> Propenoyl-CoA + H2O (R03045, EC 4.2.1.17). Catalysed by enoyl-CoA hydratase: BAB75_06470, BAB75_14815, BAB75_18125; 3-hydroxyacyl-CoA dehydrogenase / enoyl-CoA hydratase / 3-hydroxybutyryl-CoA epimerase: BAB75_04755.
  3-Oxopropanoate => Acetyl-CoA. 3-Oxopropanoate + CoA + NAD+ <=> Acetyl-CoA + CO2 + NADH + H+ (R00705, EC 1.2.1.18, 1.2.1.27). Catalysed by malonate-semialdehyde dehydrogenase (acetylating) / methylmalonate-semialdehyde dehydrogenase: BAB75_06490.
  3-Oxopropanoate => Acetyl-CoA. 3-Oxopropanoate + CoA + NADP+ <=> Acetyl-CoA + CO2 + NADPH + H+ (R00706, EC 1.2.1.18). Catalysed by malonate-semialdehyde dehydrogenase (acetylating) / methylmalonate-semialdehyde dehydrogenase: BAB75_06490.
  beta-Alanine <=> 3-Oxopropanoate. beta-Alanine + 2-Oxoglutarate <=> 3-Oxopropanoate + L-Glutamate (R00908, EC 2.6.1.19, 2.6.1.55). Catalysed by 4-aminobutyrate aminotransferase: BAB75_25085; 4-aminobutyrate aminotransferase / (S)-3-amino-2-methylpropionate transaminase / 5-aminovalerate transaminase: BAB75_04620, BAB75_24100; taurine---2-oxoglutarate transaminase: BAB75_09195.
  beta-Alanine => Pantothenate. ATP + (R)-Pantoate + beta-Alanine <=> AMP + Diphosphate + Pantothenate (R02473, EC 6.3.2.1). Catalysed by pantoate--beta-alanine ligase: BAB75_03305.
  L-Aspartate => beta-Alanine. L-Aspartate <=> beta-Alanine + CO2 (R00489, EC 4.1.1.11, 4.1.1.15). Catalysed by aspartate 1-decarboxylase: BAB75_03310; glutamate decarboxylase: BAB75_21325.
  5,6-Dihydrouracil <=> 3-Ureidopropionate. 5,6-Dihydrouracil + H2O <=> 3-Ureidopropionate (R02269, EC 3.5.2.2). Catalysed by dihydropyrimidinase: BAB75_15200.
  3-Ureidopropionate <=> beta-Alanine. 3-Ureidopropionate + H2O <=> beta-Alanine + CO2 + Ammonia (R00905, EC 3.5.1.6). Catalysed by beta-ureidopropionase: BAB75_15205.
  3-Aminopropanal => beta-Alanine. 3-Aminopropanal + NAD+ + H2O <=> beta-Alanine + NADH + H+ (R00904, EC 1.2.1.3). Catalysed by aldehyde dehydrogenase (NAD+): BAB75_06635, BAB75_12775, BAB75_20785, BAB75_21615, BAB75_25370, BAB75_25980.
  4-Aminobutyraldehyde => 4-Aminobutanoate. 4-Aminobutyraldehyde + NAD+ + H2O <=> 4-Aminobutanoate + NADH + H+ (R02549, EC 1.2.1.3). Catalysed by aldehyde dehydrogenase (NAD+): BAB75_06635, BAB75_12775, BAB75_20785, BAB75_21615, BAB75_25370, BAB75_25980.
  1,3-Diaminopropane => 3-Aminopropanal. 1,3-Diaminopropane + Oxygen + H2O <=> 3-Aminopropanal + Ammonia + Hydrogen peroxide (R03139, EC 1.4.3.21). Catalysed by primary-amine oxidase: BAB75_24075.

Compounds on the reference map, across all species
Acetyl-CoA; L-Aspartate; Malonyl-CoA; beta-Alanine; Propanoyl-CoA; Uracil; L-Histidine; 3-Oxopropanoate; Spermidine; 4-Aminobutanoate; Malonate; Carnosine; 5,6-Dihydrouracil; 4-Aminobutyraldehyde; Spermine; Propynoate; Pantothenate; Propenoyl-CoA; 1,3-Diaminopropane; 3-Hydroxypropanoate; N-Acetyl-beta-alanine; beta-Alanyl-N(pi)-methyl-L-histidine; beta-Alanyl-CoA; 3-Ureidopropionate; D-4'-Phosphopantothenate; Quinolinate; beta-Alanyl-L-arginine; beta-Alanyl-L-lysine; 3-Aminopropanal; 3-Hydroxypropionyl-CoA; beta-Nitropropanoate; 3-Aminopropiononitrile

Related pathways
  Fatty acid biosynthesis; Pyrimidine metabolism; Alanine, aspartate and glutamate metabolism; Arginine and proline metabolism; Cyanoamino acid metabolism; Propanoate metabolism; Pantothenate and CoA biosynthesis
